Pathway: Pyrimidine metabolism - Paenibacillus graminis
KEGG pathway pgm00240
Organism: Paenibacillus graminis (Prokaryotes > Bacteria > Bacilli > Paenibacillus)
The steps and any description are KEGG's general ones. This genome's genes are matched to them by orthology.
Class: Metabolism > Nucleotide metabolism

Pyrimidine deoxyribonucleotide biosynthesis, UDP => dTTP (module M00938, complete in this genome)
Step 1: UDP => dUDP. dUDP + Thioredoxin disulfide + H2O <=> Thioredoxin + UDP (R02018, EC 1.17.4.1). Catalysed by ribonucleoside-diphosphate reductase alpha chain: PGRAT_02725, PGRAT_12245; ribonucleoside-diphosphate reductase beta chain: PGRAT_02720.
Step 2: dUDP <=> dUTP. ATP + dUDP <=> ADP + dUTP (R02331, EC 2.7.4.6). Catalysed by nucleoside-diphosphate kinase: PGRAT_20870.
Step 3: dUTP => dUMP. dUTP + H2O <=> dUMP + Diphosphate (R02100, EC 3.6.1.23). Catalysed by dUTP diphosphatase: PGRAT_18350.
Step 4: dUMP => dTMP. dUMP + 5,10-Methylenetetrahydrofolate <=> Dihydrofolate + dTMP (R02101, EC 2.1.1.45). Catalysed by thymidylate synthase: PGRAT_17290.
Step 5: dTMP => dTDP. ATP + dTMP <=> ADP + dTDP (R02094, EC 2.7.4.9). Catalysed by dTMP kinase: PGRAT_00085.
Step 6: dTDP <=> dTTP. ATP + dTDP <=> ADP + dTTP (R02093, EC 2.7.4.6). Catalysed by nucleoside-diphosphate kinase: PGRAT_20870.

Pyrimidine ribonucleotide biosynthesis, UMP => UDP/UTP,CDP/CTP (module M00052, complete in this genome)
Step 1: UMP <=> UDP. ATP + UMP <=> ADP + UDP (R00158, EC 2.7.4.22). Catalysed by uridylate kinase: pyrH (PGRAT_18455).
Step 2: UDP <=> UTP. ATP + UDP <=> ADP + UTP (R00156, EC 2.7.4.6). Catalysed by nucleoside-diphosphate kinase: PGRAT_20870.
Step 3: UTP => CTP. ATP + UTP + Ammonia <=> ADP + Orthophosphate + CTP (R00571, EC 6.3.4.2). Catalysed by CTP synthase: PGRAT_00590. Alternatively: ATP + UTP + L-Glutamine + H2O <=> ADP + Orthophosphate + CTP + L-Glutamate (R00573, EC 6.3.4.2). Catalysed by CTP synthase: PGRAT_00590.
Step 4: CTP <=> CDP. ATP + CDP <=> ADP + CTP (R00570, EC 2.7.4.6). Catalysed by nucleoside-diphosphate kinase: PGRAT_20870.

Deoxyribonucleotide biosynthesis, ADP/GDP/CDP/UDP => dATP/dGTP/dCTP/dUTP (module M00053, complete in this genome)
Step 1: ADP => dADP. dADP + Thioredoxin disulfide + H2O <=> Thioredoxin + ADP (R02017, EC 1.17.4.1). Catalysed by ribonucleoside-diphosphate reductase alpha chain: PGRAT_02725, PGRAT_12245; ribonucleoside-diphosphate reductase beta chain: PGRAT_02720.
Step 2: dADP => dATP. ATP + dADP <=> ADP + dATP (R01137, EC 2.7.4.6). Catalysed by nucleoside-diphosphate kinase: PGRAT_20870.
Step 3: New starting compound: GDP => dGDP. dGDP + Thioredoxin disulfide + H2O <=> GDP + Thioredoxin (R02019, EC 1.17.4.1). Catalysed by ribonucleoside-diphosphate reductase alpha chain: PGRAT_02725, PGRAT_12245; ribonucleoside-diphosphate reductase beta chain: PGRAT_02720.
Step 4: dGDP => dGTP. ATP + dGDP <=> ADP + dGTP (R01857, EC 2.7.4.6). Catalysed by nucleoside-diphosphate kinase: PGRAT_20870.
Step 5: New starting compound: CDP => dCDP. dCDP + Thioredoxin disulfide + H2O <=> Thioredoxin + CDP (R02024, EC 1.17.4.1). Catalysed by ribonucleoside-diphosphate reductase alpha chain: PGRAT_02725, PGRAT_12245; ribonucleoside-diphosphate reductase beta chain: PGRAT_02720.
Step 6: dCDP <=> dCTP. ATP + dCDP <=> ADP + dCTP (R02326, EC 2.7.4.6). Catalysed by nucleoside-diphosphate kinase: PGRAT_20870.
Step 7: New starting compound: UDP => dUDP. Reaction R02018 (PGRAT_02725, PGRAT_12245, PGRAT_02720), as in step 1 of module M00938.
Step 8: dUDP <=> dUTP. Reaction R02331 (PGRAT_20870), as in step 2 of module M00938.

De novo pyrimidine biosynthesis, glutamine (+ PRPP) => UMP (module M00051, partly present)
Step 1: L-Glutamine => Carbamoyl phosphate. 2 ATP + L-Glutamine + HCO3- + H2O <=> 2 ADP + Orthophosphate + L-Glutamate + Carbamoyl phosphate (R00575, EC 6.3.5.5). Catalysed by carbamoyl-phosphate synthase large subunit: PGRAT_24415.
Step 2: Carbamoyl phosphate => N-Carbamoyl-L-aspartate. Carbamoyl phosphate + L-Aspartate <=> Orthophosphate + N-Carbamoyl-L-aspartate (R01397, EC 2.1.3.2). Catalysed by aspartate carbamoyltransferase catalytic subunit: PGRAT_24430.
Step 3: N-Carbamoyl-L-aspartate <=> (S)-Dihydroorotate. (S)-Dihydroorotate + H2O <=> N-Carbamoyl-L-aspartate (R01993, EC 3.5.2.3). Catalysed by dihydroorotase: PGRAT_24425, PGRAT_28515.
Step 4: (S)-Dihydroorotate <=> Orotate. (S)-Dihydroorotate + Quinone <=> Orotate + Hydroquinone (R01868, EC 1.3.5.2). Catalysed by dihydroorotate dehydrogenase: PGRAT_12055. Alternatively: (S)-Dihydroorotate + NAD+ <=> Orotate + H+ + NADH (R01869, EC 1.3.1.14). Catalysed by dihydroorotate dehydrogenase electron transfer subunit: PGRAT_17125; dihydroorotate dehydrogenase (NAD+) catalytic subunit: PGRAT_17120.
Step 5: Orotate + 5-Phospho-alpha-D-ribose 1-diphosphate <=> Orotidine 5'-phosphate. Orotidine 5'-phosphate + Diphosphate <=> Orotate + 5-Phospho-alpha-D-ribose 1-diphosphate (R01870, EC 2.4.2.10). Catalysed by orotate phosphoribosyltransferase: PGRAT_24405.
Step 6: Orotidine 5'-phosphate => UMP. Orotidine 5'-phosphate <=> UMP + CO2 (R00965, EC 4.1.1.23). Catalysed by orotidine-5'-phosphate decarboxylase: PGRAT_24410.

Pyrimidine degradation, uracil => beta-alanine, thymine => 3-aminoisobutanoate (module M00046, partly present)
Step 1: Uracil <=> 5,6-Dihydrouracil. 5,6-Dihydrouracil + NAD+ <=> Uracil + NADH + H+ (R00977, EC 1.3.1.1). Catalysed by dihydropyrimidine dehydrogenase (NAD+) subunit PreA: PGRAT_30715.
Step 2: 5,6-Dihydrouracil <=> 3-Ureidopropionate. 5,6-Dihydrouracil + H2O <=> 3-Ureidopropionate (R02269, EC 3.5.2.2). Catalysed by dihydropyrimidinase: PGRAT_30710.
Step 3: 3-Ureidopropionate => beta-Alanine. 3-Ureidopropionate + H2O <=> beta-Alanine + CO2 + Ammonia (R00905, EC 3.5.1.6). Catalysed by beta-ureidopropionase / N-carbamoyl-L-amino-acid hydrolase: PGRAT_01520.
Step 4: New starting compound: Thymine <=> (R)-5,6-Dihydrothymine. (R)-5,6-Dihydrothymine + NAD+ <=> Thymine + NADH + H+ (R11026, EC 1.3.1.1). Catalysed by dihydropyrimidine dehydrogenase (NAD+) subunit PreA: PGRAT_30715.
Step 5: (R)-5,6-Dihydrothymine <=> (R)-3-Ureidoisobutyrate. (R)-5,6-Dihydrothymine + H2O <=> (R)-3-Ureidoisobutyrate (R03055, EC 3.5.2.2). Catalysed by dihydropyrimidinase: PGRAT_30710.
Step 6: (R)-3-Ureidoisobutyrate => (R)-3-Amino-2-methylpropanoate. (R)-3-Ureidoisobutyrate + H2O <=> (R)-3-Amino-2-methylpropanoate + CO2 + Ammonia (R04666, EC 3.5.1.6). Catalysed by beta-ureidopropionase / N-carbamoyl-L-amino-acid hydrolase: PGRAT_01520.

Further reactions
  Uracil => UMP. UMP + Diphosphate <=> Uracil + 5-Phospho-alpha-D-ribose 1-diphosphate (R00966, EC 2.4.2.9). Catalysed by uracil phosphoribosyltransferase: PGRAT_30200; pyrimidine operon attenuation protein / uracil phosphoribosyltransferase: PGRAT_24435.
  UMP => Uridine. UMP + H2O <=> Uridine + Orthophosphate (R00963, EC 3.1.3.5). Catalysed by 2',3'-cyclic-nucleotide 2'-phosphodiesterase / 3'-nucleotidase / 5'-nucleotidase: PGRAT_09925.
  Uridine => UMP. ATP + Uridine <=> ADP + UMP (R00964, EC 2.7.1.48). Catalysed by uridine kinase: PGRAT_01480.
  Uridine => UMP. UTP + Uridine <=> UDP + UMP (R00967). Catalysed by uridine kinase: PGRAT_01480.
  Uridine => UMP. GTP + Uridine <=> GDP + UMP (R00968, EC 2.7.1.48). Catalysed by uridine kinase: PGRAT_01480.
  Uridine => UMP. ITP + Uridine <=> IDP + UMP (R00970). Catalysed by uridine kinase: PGRAT_01480.
  Uridine <=> Uracil. Uridine + Orthophosphate <=> Uracil + alpha-D-Ribose 1-phosphate (R01876, EC 2.4.2.2). Catalysed by pyrimidine-nucleoside phosphorylase: deoA (PGRAT_21535); purine/pyrimidine-nucleoside phosphorylase: PGRAT_06980.
  Uridine => UMP. dGTP + Uridine <=> dGDP + UMP (R01880). Catalysed by uridine kinase: PGRAT_01480.
  Uridine => UMP. dTTP + Uridine <=> dTDP + UMP (R02097). Catalysed by uridine kinase: PGRAT_01480.
  Uridine => UMP. dCTP + Uridine <=> dCDP + UMP (R02327). Catalysed by uridine kinase: PGRAT_01480.
  Uridine => UMP. dUTP + Uridine <=> dUDP + UMP (R02332). Catalysed by uridine kinase: PGRAT_01480.
  dUMP => dUDP. ATP + dUMP <=> ADP + dUDP (R02098, EC 2.7.4.9). Catalysed by dTMP kinase: PGRAT_00085.
  dUMP => Deoxyuridine. dUMP + H2O <=> Deoxyuridine + Orthophosphate (R02102, EC 3.1.3.5). Catalysed by 2',3'-cyclic-nucleotide 2'-phosphodiesterase / 3'-nucleotidase / 5'-nucleotidase: PGRAT_09925.
  Deoxyuridine => dUMP. ATP + Deoxyuridine <=> ADP + dUMP (R02099, EC 2.7.1.21). Catalysed by thymidine kinase: PGRAT_21650.
  Deoxyuridine <=> Uracil. Deoxyuridine + Orthophosphate <=> Uracil + 2-Deoxy-D-ribose 1-phosphate (R02484, EC 2.4.2.2). Catalysed by pyrimidine-nucleoside phosphorylase: deoA.
  dTMP => Thymidine. dTMP + H2O <=> Thymidine + Orthophosphate (R01569, EC 3.1.3.5). Catalysed by 2',3'-cyclic-nucleotide 2'-phosphodiesterase / 3'-nucleotidase / 5'-nucleotidase: PGRAT_09925.
  Thymidine => dTMP. ATP + Thymidine <=> ADP + dTMP (R01567, EC 2.7.1.21). Catalysed by thymidine kinase: PGRAT_21650.
  Thymidine <=> Thymine + 2-Deoxy-D-ribose 1-phosphate. Thymidine + Orthophosphate <=> Thymine + 2-Deoxy-D-ribose 1-phosphate (R01570, EC 2.4.2.2). Catalysed by pyrimidine-nucleoside phosphorylase: deoA; purine/pyrimidine-nucleoside phosphorylase: PGRAT_06980.
  dTTP => dTMP. dTTP + H2O <=> dTMP + Diphosphate (R11323, EC 3.6.1.-). Catalysed by nucleoside triphosphate pyrophosphatase: PGRAT_25765.
  UTP => UMP. UTP + H2O <=> UMP + Diphosphate (R00662, EC 3.6.1.-). Catalysed by nucleoside triphosphate pyrophosphatase: PGRAT_25765.
  UTP => dUTP. UTP + Formate <=> dUTP + CO2 + H2O (R11635, EC 1.1.98.6). Catalysed by ribonucleoside-triphosphate reductase (formate): PGRAT_02735.
  CTP => CMP. CTP + H2O <=> CMP + Diphosphate (R00515, EC 3.6.1.-). Catalysed by nucleoside triphosphate pyrophosphatase: PGRAT_25765.
  Cytosine <=> Cytidine. Cytidine + Orthophosphate <=> Cytosine + alpha-D-Ribose 1-phosphate (R02296, EC 2.4.2.2). Catalysed by pyrimidine-nucleoside phosphorylase: deoA; purine/pyrimidine-nucleoside phosphorylase: PGRAT_06980.
  Cytidine => CMP. ATP + Cytidine <=> ADP + CMP (R00513, EC 2.7.1.48). Catalysed by uridine kinase: PGRAT_01480.
  CMP => Cytidine. CMP + H2O <=> Cytidine + Orthophosphate (R00511, EC 3.1.3.5). Catalysed by 2',3'-cyclic-nucleotide 2'-phosphodiesterase / 3'-nucleotidase / 5'-nucleotidase: PGRAT_09925.
  Cytidine => CMP. UTP + Cytidine <=> UDP + CMP (R00516). Catalysed by uridine kinase: PGRAT_01480.
  CMP <=> CDP. ATP + CMP <=> ADP + CDP (R00512, EC 2.7.4.25). Catalysed by CMP/dCMP kinase: PGRAT_20975.
  dCMP => dUMP. dCMP + H2O <=> dUMP + Ammonia (R01663, EC 3.5.4.12). Catalysed by dCMP deaminase: PGRAT_25235.
  dCMP => Deoxycytidine. dCMP + H2O <=> Deoxycytidine + Orthophosphate (R01664, EC 3.1.3.5). Catalysed by 2',3'-cyclic-nucleotide 2'-phosphodiesterase / 3'-nucleotidase / 5'-nucleotidase: PGRAT_09925.
  Deoxycytidine => dCMP. ATP + Deoxycytidine <=> ADP + dCMP (R01666, EC 2.7.1.74). Catalysed by deoxyadenosine/deoxycytidine kinase: PGRAT_11510.
  dCMP <=> dCDP. ATP + dCMP <=> ADP + dCDP (R01665, EC 2.7.4.25). Catalysed by CMP/dCMP kinase: PGRAT_20975.
  2'-Deoxy-5-hydroxymethylcytidine-5'-diphosphate => 2'-Deoxy-5-hydroxymethylcytidine-5'-triphosphate. 2'-Deoxy-5-hydroxymethylcytidine-5'-diphosphate + ATP <=> 2'-Deoxy-5-hydroxymethylcytidine-5'-triphosphate + ADP (R00139, EC 2.7.4.6). Catalysed by nucleoside-diphosphate kinase: PGRAT_20870.
  Deoxycytidine => Deoxyuridine. Deoxycytidine + H2O <=> Deoxyuridine + Ammonia (R02485, EC 3.5.4.5). Catalysed by cytidine deaminase: PGRAT_24835.
  Cytidine => CMP. GTP + Cytidine <=> GDP + CMP (R00517, EC 2.7.1.48). Catalysed by uridine kinase: PGRAT_01480.
  Cytidine => CMP. dATP + Cytidine <=> dADP + CMP (R01548). Catalysed by uridine kinase: PGRAT_01480.
  Cytidine => Uridine. Cytidine + H2O <=> Uridine + Ammonia (R01878, EC 3.5.4.5). Catalysed by cytidine deaminase: PGRAT_24835.
  Cytidine => CMP. dGTP + Cytidine <=> dGDP + CMP (R02091). Catalysed by uridine kinase: PGRAT_01480.
  Cytidine => CMP. dCTP + Cytidine <=> dCDP + CMP (R02371). Catalysed by uridine kinase: PGRAT_01480.
  Cytidine => CMP. dUTP + Cytidine <=> dUDP + CMP (R02372). Catalysed by uridine kinase: PGRAT_01480.
  CTP => dCTP. CTP + Formate <=> dCTP + CO2 + H2O (R11636, EC 1.1.98.6). Catalysed by ribonucleoside-triphosphate reductase (formate): PGRAT_02735.
  2',3'-Cyclic UMP => 3'-UMP. 2',3'-Cyclic UMP + H2O <=> 3'-UMP (R03538, EC 3.1.4.16). Catalysed by 2',3'-cyclic-nucleotide 2'-phosphodiesterase / 3'-nucleotidase / 5'-nucleotidase: PGRAT_09925; 2',3'-cyclic-nucleotide 2'-phosphodiesterase: PGRAT_18225.
  3'-UMP => Uridine. 3'-UMP + H2O <=> Uridine + Orthophosphate (R01877, EC 3.1.3.6). Catalysed by 2',3'-cyclic-nucleotide 2'-phosphodiesterase / 3'-nucleotidase / 5'-nucleotidase: PGRAT_09925.
  2',3'-Cyclic CMP => 3'-CMP. 2',3'-Cyclic CMP + H2O <=> 3'-CMP (R03929, EC 3.1.4.16). Catalysed by 2',3'-cyclic-nucleotide 2'-phosphodiesterase / 3'-nucleotidase / 5'-nucleotidase: PGRAT_09925; 2',3'-cyclic-nucleotide 2'-phosphodiesterase: PGRAT_18225.
  3'-CMP => Cytidine. 3'-CMP + H2O <=> Cytidine + Orthophosphate (R02370, EC 3.1.3.6). Catalysed by 2',3'-cyclic-nucleotide 2'-phosphodiesterase / 3'-nucleotidase / 5'-nucleotidase: PGRAT_09925.

Compounds on the reference map, across all species
UDP; DNA; RNA; CMP; CTP; L-Glutamine; UTP; Urea; beta-Alanine; UMP; Uracil; CDP; 5-Phospho-alpha-D-ribose 1-diphosphate; Carbamoyl phosphate; Thymine; Thymidine; 3-Oxopropanoate; dCMP; Orotate; Uridine; (S)-Dihydroorotate; dTDP; dTMP; dUMP; Cytosine; Malonate; 5,6-Dihydrouracil; N-Carbamoyl-L-aspartate; dCTP; dTTP; dUTP; Cytidine; Deoxyuridine; 2-Deoxy-D-ribose 1-phosphate; dCDP; Barbiturate; Deoxycytidine; 3',5'-Cyclic CMP; 3-Hydroxypropanoate; Orotidine 5'-phosphate; Pseudouridine 5'-phosphate; (R)-3-Amino-2-methylpropanoate; dUDP; 3'-UMP; Carbamate; Pseudouridine; Methylmalonate; 2',3'-Cyclic CMP; 2',3'-Cyclic UMP; 5-Methylcytosine; 3-Ureidopropionate; 5-Hydroxymethyldeoxycytidylate; 5-Methylbarbiturate; 3'-CMP; P1,P4-Bis(5'-uridyl) tetraphosphate; 2'-Deoxy-5-hydroxymethylcytidine-5'-diphosphate; 2'-Deoxy-5-hydroxymethylcytidine-5'-triphosphate; 3-Oxo-3-ureidopropanoate; (Z)-3-Ureidoacrylate peracid; (Z)-3-Peroxyaminoacrylate; Aminoacrylate; Ureidoacrylate; 3-Oxo-3-ureidoisobutyrate; (R)-5,6-Dihydrothymine; (R)-3-Ureidoisobutyrate; 3',5'-Cyclic UMP

Modules complete in this genome
  Pyrimidine ribonucleotide biosynthesis, UMP => UDP/UTP,CDP/CTP (M00052)
  Deoxyribonucleotide biosynthesis, ADP/GDP/CDP/UDP => dATP/dGTP/dCTP/dUTP (M00053)
  Pyrimidine deoxyribonucleotide biosynthesis, UDP => dTTP (M00938)

Related pathways
  Pentose phosphate pathway; Arginine biosynthesis; Alanine, aspartate and glutamate metabolism; Valine, leucine and isoleucine degradation; beta-Alanine metabolism
